EMBL GEMs Tropicibacter multivorans CECT 7557, a genome-scale metabolic model of Tropicibacter multivorans CECT 7557: subsystems with one or two reactions
The model file names no subsystems; reactions are grouped by the subsystem or pathway that their identifiers have in BiGG, VMH, KEGG or MetaCyc, so a group may be only a fragment of its pathway.

Benzoate degradation
- CoA + 3-Oxoadipyl-CoA -> Acetyl-CoA + Succinyl-CoA in the cytosol. 3-oxoadipyl-CoA thiolase (EC 2.3.1.174), encoded by WP_058288205.1 or WP_058288782.1.

Urea cycle and metabolism of amino groups
- 4-Aminobutanal + H2O + NADP+ -> 4-Aminobutanoate + 2 H+ + NADPH in the cytosol. 4-Aminobutyraldehyde:NAD+ oxidoreductase (EC 1.2.1.3), encoded by WP_058289227.1.

Vitamins & Cofactor Biosynthesis
- Acyl carrier protein + H2O -> Apoprotein + H+ + Pantetheine 4'-phosphate in the cytosol. [acyl-carrier-protein] phosphodiesterase (EC 3.1.4.14), encoded by WP_058288729.1.

Propanoate metabolism
- ATP + CoA + Propionate (n-C3:0) -> AMP + Propanoyl-CoA + Diphosphate in the cytosol. Acetyl-CoA synthase (propionate) (EC 6.2.1.17), encoded by WP_058290895.1 or WP_058291326.1 or WP_058291797.1.

Coenzymes and prosthetic groups
- 5-amino-1-(5-phospho-D-ribosyl)imidazole + H2O -> 4-Amino-5-hydroxymethyl-2-methylpyrimidine + Glycolaldehyde + 0.5 O2 + Phosphate in the cytosol. 4 amino 5 hydroxymethyl 2 methylpyrimidine synthetase, encoded by WP_058290805.1.

Purine metabolism (De novo)
- 5-amino-1-(5-phospho-D-ribosyl)imidazole + ATP + CO2 + H2O -> 5-amino-1-(5-phospho-D-ribosyl)imidazole-4-carboxylate + ADP + 2 H+ + Phosphate in the cytosol. Phosphoribosylaminoimidazole carboxylase  ATP dependent, encoded by WP_058288902.1 and WP_058288903.1.

Stickland Reaction
- 2-Oxoglutarate + D-Alanine <-> D-Glutamate + Pyruvate in the cytosol. D-alanine transaminase (EC 2.6.1.21), encoded by WP_058290114.1.

Glycerolipid metabolism
- D-Glyceraldehyde + H+ + NADPH -> Glycerol + NADP+ in the cytosol. Alcohol dehydrogenase  glycerol  NADP (EC 1.1.1.72), encoded by WP_058288239.1.
- D-Glyceraldehyde + H2O + NAD+ -> (R)-Glycerate + 2 H+ + NADH in the cytosol. D-Glyceraldehyde dehydrogenase (EC 1.2.1.3), encoded by WP_058289227.1 or WP_058290319.1.

Redox Metabolism
- Hydrogen peroxide + Methanol -> Formaldehyde + 2 H2O in the cytosol. Peroxidase (multiple substrates) (EC 1.11.1.7), encoded by WP_058290412.1.
- Formaldehyde + H2O + NAD+ -> Formate + 2 H+ + NADH in the cytosol. Aldehyde dehydrogenase  formaldehyde  NAD (EC 1.2.1.46), encoded by WP_058290319.1.

Glycine, serine and threonine metabolism
- Betaine aldehyde + H2O + NAD+ -> Glycine betaine + 2 H+ + NADH in the cytosol. Betaine-aldehyde dehydrogenase (EC 1.2.1.8), encoded by WP_058289072.1 or WP_058289707.1.
- Glycine + H+ + Lipoylprotein -> CO2 + S Aminomethyldihydrolipoylprotein in the cytosol. Glycine-cleavage complex (EC 1.4.4.2), no gene assigned.

Alternate Carbon and Nitrogen source, Amines and Polyamines Metabolism
- Betaine aldehyde + H2O + NADP+ -> Glycine betaine + 2 H+ + NADPH in the cytosol. Betaine-aldehyde dehydrogenase (EC 1.2.1.8), encoded by WP_058289072.1 or WP_058289707.1.
- H2O + Choline sulfate -> Choline + H+ + Sulfate in the cytosol. CHOLINE-SULFATASE-RXN (EC 3.1.6.6), encoded by WP_058289093.1.

Other Amino Acid Metabolism
- Choline + NAD+ -> Betaine aldehyde + H+ + NADH in the cytosol. Choline dehydrogenase (EC 1.1.1.1), encoded by WP_058289073.1 or WP_058289134.1 or WP_058289870.1.

Other function
- Choline + FAD -> Betaine aldehyde + FADH2 in the cytosol. Choline dehydrogenase  FAD dependent (EC 1.1.99.1), encoded by WP_058289134.1.

Pyrimidine metabolism
- CTP + H+ + H2O -> Ammonium + UTP in the cytosol. DCTP deaminase (EC 3.5.4.13), encoded by WP_058291037.1.
- H2O + UTP -> H+ + Phosphate + UDP in the cytosol. Nucleoside-triphosphatase (UTP) (EC 3.6.1.5), encoded by WP_074942213.1.

Folate biosynthesis
- Dihydroneopterin -> Glycolaldehyde + 2 Amino 4 hydroxy 6 hydroxymethyl 7 8 dihydropteridine in the cytosol. Dihydroneopterin aldolase, no gene assigned.
- 4-Aminobenzoate + 2 Amino 4 hydroxy 6 hydroxymethyl 7 8 dihydropteridine -> Dihydropteroate + H2O in the cytosol. Dihydropteroate synthase, encoded by WP_058288524.1.

Riboflavin metabolism
- GTP + 3 H2O -> Formate + 2 H+ + Diphosphate + 2 5 Diamino 6 hydroxy 4 5 phosphoribosylamino pyrimidine in the cytosol. GTP cyclohydrolase II, encoded by WP_058288422.1 or WP_058290383.1.
- H+ + H2O + 2 5 Diamino 6 hydroxy 4 5 phosphoribosylamino pyrimidine -> 5-Amino-6-(5'-phosphoribosylamino)uracil + Ammonium in the cytosol. Diaminohydroxyphosphoribosylaminopyrimidine deaminase, encoded by WP_074942025.1.

Tetrahydrobiopterin
- H+ + NADH + 6,7-Dihydrobiopterin -> NAD+ + Tetrahydrobiopterin in the cytosol. 6,7-dihydropteridine reductase (EC 1.5.1.34), encoded by WP_058288668.1.

Fatty acid synthesis
- 3 H+ + Malonyl-[acyl-carrier protein] + 2 NADPH + Octadecanoyl-ACP (n-C18:0ACP) -> Acyl carrier protein + CO2 + H2O + 2 NADP+ + Eicosanoyl-ACP (n-C20:0) in the cytosol. Fatty acid biosynthesis (n-C20:0), no gene assigned.

Methane metabolism
- Formate + NAD+ -> CO2 + NADH in the cytosol. Formate dehydrogenase (EC 1.2.1.2), encoded by (WP_058288453.1 and WP_058288797.1) or (WP_058288797.1 and WP_058289583.1) or (WP_058289313.1 and WP_082626525.1).

Wood Ljungadhl Pathway
- CO2 + H+ + Ferredoxin (reduced form 4:2) -> Formate + Ferredoxin (oxidized form 4:2) in the cytosol. Formate Dehydrogenase(Ferredoxin dependent), encoded by WP_058289583.1.

Membrane bioenergetics
- FMN + H+ + NADPH -> NADP+ + Flavin mononucleotide reduced in the cytosol. FMN reductase  NADPH dependent, no gene assigned.

One carbon pool by folate
- 5,6,7,8-Tetrahydrofolate + S Aminomethyldihydrolipoylprotein -> 5,10-Methylenetetrahydrofolate + Ammonium + Dihydrolipolprotein in the cytosol. Glycine cleavage complex (EC 2.1.2.10), encoded by WP_058289298.1 or WP_058290337.1.

Glyoxylate and dicarboxylate metabolism
- Glycolate + O2 -> Glyoxylate + Hydrogen peroxide in the cytosol. Glycolate oxidase (EC 1.1.3.15), encoded by WP_058288985.1 and WP_058288987.1 and WP_082626508.1.
- Glyoxylate + H2O + NAD+ -> 2 H+ + NADH + Oxalate in the cytosol. Glyoxylate oxidase, encoded by WP_058289227.1 or WP_058290319.1.

Glyoxylate Metabolism
- Glyoxylate + H+ + NADH -> Glycolate + NAD+ in the cytosol. Glycolate dehydrogenase (NAD) (EC 1.1.1.79), encoded by WP_058288882.1 or WP_058289441.1.
- Glyoxylate + H+ + NADPH -> Glycolate + NADP+ in the cytosol. Glycolate dehydrogenase (NADP) (EC 1.1.1.79), encoded by WP_058288882.1 or WP_058289441.1.

Calvin cycle/Pentose phosphate pathway
- (R)-S-Lactoylglutathione <-> Reduced glutathione + Methylglyoxal in the cytosol. Glyoxalase I; Ni-dependent (EC 4.4.1.5), encoded by WP_058290071.1.

Purine metabolism
- Guanosine + H2O -> Guanine + D-Ribose in the cytosol. Gnnuc (EC 3.2.2.8), encoded by WP_058291171.1.

Terpenoid backbone biosynthesis
- Hydroxymethylglutaryl CoA -> Acetoacetate + Acetyl-CoA in the cytosol. Hydroxymethylglutaryl-CoA lyase (EC 4.1.3.4), encoded by WP_058290898.1.

Channel-type facilitator
- Potassium [cytosol] + H+ [extracellular space] -> H+ [cytosol] + Potassium [extracellular space]. Potassium transport out via proton antiport, encoded by WP_058291353.1 or WP_058291354.1 or WP_058291356.1 or WP_058291357.1 or WP_082626641.1.

Starch and sucrose metabolism
- H2O + Maltose -> 2 D-Glucose in the cytosol. Alpha glucosidase (EC 3.2.1.20), encoded by WP_058290787.1.

Inositol phosphate metabolism
- D-Glucose 6-phosphate -> 1D-myo-Inositol 1-phosphate in the cytosol. Myo Inositol 1 phosphate synthase (EC 5.5.1.4), encoded by WP_058288926.1 or WP_058291364.1.

1 2 Propanediol Catabolism
- CoA + NAD+ + Propanal <-> H+ + NADH + Propanoyl-CoA in the cytosol. Methylmalonate-semialdehyde dehydrogenase (propanol) (EC 1.2.1.87), encoded by WP_058291521.1.

Inositol Metabolism
- CoA + Malonate semialdehyde + NAD+ -> Acetyl-CoA + CO2 + NADH in the cytosol. Methylmalonate-semialdehyde dehydrogenase (malonic semialdehyde) (EC 1.2.1.27), encoded by WP_058291521.1.

Energy Metabolism
- 3 H+ [cytosol] + NADH [cytosol] + Ubiquinone [cytosol] -> NAD+ [cytosol] + 2 H+ [extracellular space] + Ubiquinol [cytosol]. NADH dehydrogenase, encoded by WP_058289584.1.

Respiratory chain
- H+ + NADPH + Menaquinone 6 -> NADP+ + Menaquinol 6 in the cytosol. NADPHQR, encoded by WP_058290360.1.

Other
- H+ + Ammonia <-> Ammonium in the cytosol. Ammomnium proton dissociation, spontaneous (no gene).

Biomass and maintenance functions
- ATP + H2O -> ADP + H+ + Phosphate in the cytosol. Nucleoside-triphosphatase (ATP) (EC 3.6.4.9), encoded by WP_058288586.1 or WP_058290469.1.
- ATP + H2O -> ADP + H+ + Phosphate in the cytosol. ATP maintenance requirement (EC 3.6.1.15, 3.6.1.3, 3.6.1.5), spontaneous (no gene).

Homogentisate Pathway
- O2 + L-Phenylalanine + Tetrahydrobiopterin -> H2O + L-Tyrosine + 6,7-Dihydrobiopterin in the cytosol. L-Phenylalanine,tetrahydrobiopterin:oxygen oxidoreductase (4-hydroxylating) Phenylalanine, tyrosine and tryptophan biosynthesis EC:1.14.16.1, encoded by WP_058288410.1.

Respiration
- ATP + Diphosphate -> ADP + Inorganic triphosphate in the cytosol. Polyphosphate kinase, encoded by WP_058291761.1.
- ATP + Phosphate -> ADP + Diphosphate in the cytosol. Polyphosphate kinase, encoded by WP_058291761.1.

Vitamin B6 metabolism
- O2 + Pyridoxine -> Hydrogen peroxide + Pyridoxal in the cytosol. Pyridoxine oxidase (EC 1.4.3.5), encoded by WP_058291563.1.

Pyridoxine Metabolism
- 2 Hydrogen peroxide + Pyridoxamine -> 2 H2O + Ammonium + 0.5 O2 + Pyridoxal in the cytosol. Pyridoxal oxidase (EC 1.4.3.5), encoded by WP_058291563.1.

Secondary transporters
- H+ [extracellular space] + D-Sorbitol [extracellular space] -> H+ [cytosol] + D-Sorbitol [cytosol]. D sorbitol transport in via proton symport, no gene assigned.

Alanine, aspartate and glutamate metabolism
- Pyruvate + L-Serine <-> L-Alanine + Hydroxypyruvate in the cytosol. Serine-pyruvate aminotransferase (EC 2.6.1.51), encoded by WP_058288519.1 or WP_058289229.1.

Oxidoreduction of electron transfer metabolites
- H+ + NADPH + Succinyl-CoA <-> CoA + NADP+ + Succinic semialdehyde in the cytosol. Succinyl-coA reductase (NADPH) (EC 1.2.1.76), encoded by WP_058288993.1.

SUCC transport
- ATP [cytosol] + H2O [cytosol] + Succinate [extracellular space] -> ADP [cytosol] + H+ [cytosol] + Phosphate [cytosol] + Succinate [cytosol]. Succinate transport via ABC system, encoded by WP_058289650.1.

Cofactor and Prosthetic Group Metabolism
- Hydrogen peroxide + Reduced thioredoxin -> 2 H2O + Oxidized thioredoxin in the cytosol. Hydrogen peroxide reductase (thioredoxin) (EC 1.11.1.16), encoded by (WP_058290380.1 and WP_058291503.1) or (WP_058290549.1 and WP_058291503.1).

Tryptophan metabolism
- 2-Oxoglutarate + L-Tryptophan <-> L-Glutamate + Indolepyruvate in the cytosol. Tryptophan transaminase (EC 2.6.1.27), encoded by WP_058290058.1 or WP_058290139.1 or WP_058290240.1 or WP_058290876.1 or WP_058291560.1.

UREA CYCLE
- 2 H+ + H2O + Urea -> CO2 + 2 Ammonium in the cytosol. Urease (EC 3.5.1.5), encoded by (WP_058289626.1 and WP_058289627.1 and WP_058289629.1) or (WP_058289626.1 and WP_058289627.1 and WP_058289629.1 and WP_058289631.1 and WP_058289632.1 and WP_058289633.1 and WP_082626547.1).

Transport, ABC system
- ATP [cytosol] + H2O [cytosol] + Urea [periplasm] -> ADP [cytosol] + H+ [cytosol] + Phosphate [cytosol] + Urea [cytosol]. Urea transport via ABC system (periplasm), encoded by WP_058289110.1 and WP_058289112.1 and WP_058289621.1 and WP_058289622.1 and WP_058291859.1.